MAP7D1: predicted functional interactions
Reactome functional interaction network. Organism: Homo sapiens.

MAP7D1 has a predicted functional interaction (classifier score) with CAMSAP2 (0.91).